Organism: Pluralibacter gergoviae. Proteins placed by automatic annotation (unreviewed entries).

Sub-pathway: malonyl-CoA from acetyl-CoA
Step 1 of 1: biotin carboxylase (EC 6.3.4.14). Genes: ABW06_11185 (A0A0F0VUX7)
  N(6)-biotinyl-L-lysyl-[protein] + hydrogencarbonate + ATP = N(6)-carboxybiotinyl-L-lysyl-[protein] + ADP + phosphate + H(+) [RHEA:13501]
Step 1 of 1: acetyl-CoA carboxytransferase (EC 2.1.3.15). Genes: accD (ABW06_21595, A0A089PNR0), accA (ABW06_12670, A0A0J5MJR7)
  N(6)-carboxybiotinyl-L-lysyl-[protein] + acetyl-CoA = N(6)-biotinyl-L-lysyl-[protein] + malonyl-CoA [RHEA:54728]

Pathway: malonyl-CoA biosynthesis (lipid metabolism) in Pluralibacter gergoviae.
